Glycerophospholipid metabolism - Megasphaera stantonii
KEGG pathway meg00564
Organism: Megasphaera stantonii (Prokaryotes > Bacteria > other Bacillota > Megasphaera)
Projected from a reference pathway through KEGG orthologs, so not all of it need apply to this organism.
Class: Metabolism > Lipid metabolism

Phosphatidylethanolamine (PE) biosynthesis, PA => PS => PE (module M00093, complete in this genome):
1. Phosphatidate => CDP-diacylglycerol. CTP + Phosphatidate <=> Diphosphate + CDP-diacylglycerol (R01799, EC 2.7.7.41). Catalysed by phosphatidate cytidylyltransferase: DKB62_00550.
2. CDP-diacylglycerol => Phosphatidylserine. CDP-diacylglycerol + L-Serine <=> CMP + Phosphatidylserine (R01800, EC 2.7.8.8). Catalysed by CDP-diacylglycerol---serine O-phosphatidyltransferase: DKB62_04530.
3. Phosphatidylserine => Phosphatidylethanolamine. Phosphatidylserine <=> Phosphatidylethanolamine + CO2 (R02055, EC 4.1.1.65). Catalysed by phosphatidylserine decarboxylase: DKB62_04535.

Further reactions:
sn-Glycerol 3-phosphate <=> Glycerone phosphate. sn-Glycerol 3-phosphate + NAD+ <=> Glycerone phosphate + NADH + H+ (R00842, EC 1.1.1.94). Catalysed by glycerol-3-phosphate dehydrogenase (NAD(P)+): DKB62_06655.
1-Acyl-sn-glycerol 3-phosphate => Phosphatidate. Phosphatidate + CoA <=> 1-Acyl-sn-glycerol 3-phosphate + Acyl-CoA (R02241, EC 2.3.1.51). Catalysed by 1-acyl-sn-glycerol-3-phosphate acyltransferase: DKB62_08875.
sn-Glycerol 3-phosphate <=> Glycerone phosphate. sn-Glycerol 3-phosphate + NADP+ <=> Glycerone phosphate + NADPH + H+ (R00844, EC 1.1.1.94). Catalysed by glycerol-3-phosphate dehydrogenase (NAD(P)+): DKB62_06655.
sn-Glycerol 3-phosphate <=> Glycerone phosphate. sn-Glycerol 3-phosphate + FAD <=> Glycerone phosphate + FADH2 (R00848, EC 1.1.5.3). Catalysed by glycerol-3-phosphate dehydrogenase: DKB62_08500.
sn-Glycerol 3-phosphate => 1-Acyl-sn-glycerol 3-phosphate. Acyl phosphate + sn-Glycerol 3-phosphate <=> 1-Acyl-sn-glycerol 3-phosphate + Orthophosphate (R12241, EC 2.3.1.275). Catalysed by acyl phosphate:glycerol-3-phosphate acyltransferase: plsY (DKB62_08890).

Modules complete in this genome:
Phosphatidylethanolamine (PE) biosynthesis, PA => PS => PE (M00093)
